Organism: Schrenkiella parvula
Source: MapMan bin assignment (PLAZA 5.0)

Genes assigned to this bin (1):
- Sp6g03160

MapMan bin: RNA processing > pre-mRNA splicing > U2-type-intron-specific major spliceosome > U1 small nuclear ribonucleoprotein particle (snRNP) > protein factor (U1C)
Identifier: 16.2.1.1.3
Parent bin: RNA processing > pre-mRNA splicing > U2-type-intron-specific major spliceosome > U1 small nuclear ribonucleoprotein particle (snRNP)
